# cadm4
Organism: Xenopus tropicalis

Receptors in cell-cell communication lists:
- cadm1: listed by ConnectomeDB2025; inferred from the human pair; PMID 30131958
- cadm2 (Cell adhesion molecule 2): listed by ConnectomeDB2025; inferred from the human pair; PMID 30131958
- cadm3: listed by ConnectomeDB2025; inferred from the human pair; PMID 30131958
- cadm4: listed by ConnectomeDB2025; inferred from the human pair; PMID 30131958